Pathway: Fluorobenzoate degradation - Cronobacter muytjensii
KEGG pathway cmw00364
Organism: Cronobacter muytjensii (Prokaryotes > Bacteria > Enterobacteria > Cronobacter)
Projected from a reference pathway through KEGG orthologs, so not all of it need apply to this organism.
Class: Metabolism > Xenobiotics biodegradation and metabolism

Reactions:
  5-Fluoromuconolactone => 2-Maleylacetate. 5-Fluoromuconolactone + H2O <=> 2-Maleylacetate + Hydrofluoric acid (R08120, EC 3.1.1.45). Catalysed by carboxymethylenebutenolidase: AFK63_17155.
  4-Fluoromuconolactone => 2-Maleylacetate. 4-Fluoromuconolactone + H2O <=> 2-Maleylacetate + Hydrofluoric acid (R08121, EC 3.1.1.45). Catalysed by carboxymethylenebutenolidase: AFK63_17155.
